One subsystem of Gut microbiome atlas model msp_0351, a genome-scale metabolic model of unclassified Bacteroides (metagenomic species pangenome msp_0351): 8 reactions.
The model file names no subsystems; reactions are grouped by the subsystem or pathway that their identifiers have in BiGG, VMH, KEGG or MetaCyc, so a group may be only a fragment of its pathway.

reaction | equation | compartment | EC | gene rule | PMID
Butanoyl-CoA:orthophosphate butanoyltransferase | Phosphate + H+ + Butyryl-CoA ⇌ CoA + Butanoylphosphate | cytosol | 2.3.1.19 | - | -
ATP:butyrate 1-phosphotransferase | ADP + Butanoylphosphate → ATP + H+ + Butyrate | cytosol | 2.7.2.7 | - | -
4-Hydroxybutanoate:NAD+ oxidoreductase | NADH + H+ + 4-Oxobutanoate → NAD + 4-Hydroxybutanoate | cytosol | 1.1.1.61 | - | -
acetyl-CoA: 4-hydroxybutanoate CoA transferase | Acetyl-CoA + 4-Hydroxybutanoate ⇌ Acetate + 4-Hydroxybutyryl-CoA | cytosol | 2.8.3.- | - | -
4-hydroxybutyryl-CoA dehydratase | 4-Hydroxybutyryl-CoA ⇌ H2O + 3-Butenoyl-CoA | cytosol | 4.2.1.120 | - | -
Vinylacetyl-CoA delta3-delta2-isomerase | 3-Butenoyl-CoA ⇌ Crotonyl-CoA | cytosol | 5.3.3.3 | - | -
(R,R)-Butane-2,3-diol:NAD+ oxidoreductase | NAD + BDOH ⇌ NADH + H+ + ACTN | cytosol | 1.1.1.4 | - | -
(S,S)-Butane-2,3-diol:NAD+ oxidoreductase | NADH + H+ + ACTN → NAD + (S,S)-2,3-Butanediol | cytosol | 1.1.1.76 | - | -

Subsystem: Butanoate metabolism